Phosphatidylethanolamine biosynthesis in Mycobacterium conspicuum

Class: Phospholipid metabolism. Proteins placed by automatic annotation (unreviewed entries).

Sub-pathway: phosphatidylethanolamine from CDP-diacylglycerol
Step 2 of 2: phosphatidylserine decarboxylase (EC 4.1.1.65). Genes: psd (MCNS_03120, A0A7I7Y6F3)
  a 1,2-diacyl-sn-glycero-3-phospho-L-serine + H(+) = a 1,2-diacyl-sn-glycero-3-phosphoethanolamine + CO2 [RHEA:20828]
